Pathway: Ribosome biogenesis in eukaryotes - Mycolicibacterium tokaiense
KEGG pathway mty03008
Organism: Mycolicibacterium tokaiense (Prokaryotes > Bacteria > Actinomycetota > Mycolicibacterium)
Genes are placed on KEGG's reference pathway by orthology. The organism may not use every step.
Class: Genetic Information Processing > Translation

Genes
- rnc (MTOK_39840): ribonuclease 3 [K03685; EC 3.1.26.3]
- orn (MTOK_61090): oligoribonuclease [K13288; EC 3.1.-.-]
